FAD biosynthesis in Xenopus laevis

Class: Cofactor biosynthesis. Proteins placed by automatic annotation (unreviewed entries).

Sub-pathway: FAD from FMN
Step 1 of 1: FAD synthase (EC 2.7.7.2). Genes: flad1.L (A0A8J0T8N9)
  FMN + ATP + H(+) = FAD + diphosphate [RHEA:17237]
